RNA biosynthesis > RNA polymerase II-dependent transcription > transcription co-activation > MEDIATOR complex > middle module > component MED9
Oryza sativa Kitaake, MapMan bin assignment (PLAZA 5.0)

Identifier: 15.3.4.4.2.3
Parent bin: RNA biosynthesis > RNA polymerase II-dependent transcription > transcription co-activation > MEDIATOR complex > middle module

Genes assigned to this bin (1):
- OsKitaake01g180300
